Organism: Comamonas thiooxydans. Proteins placed by automatic annotation (unreviewed entries).

Sub-pathway: chorismate from D-erythrose 4-phosphate and phosphoenolpyruvate
Step 1 of 7: 3-deoxy-7-phosphoheptulonate synthase (EC 2.5.1.54). Genes: P608_12325 (A0A096DIM7), P608_02305 (A0A0E3C6X1)
  D-erythrose 4-phosphate + phosphoenolpyruvate + H2O = 7-phospho-2-dehydro-3-deoxy-D-arabino-heptonate + phosphate [RHEA:14717]
Step 2 of 7: 3-dehydroquinate synthase (EC 4.2.3.4). Genes: aroB (P608_07765, A0A0E3BWM9)
  7-phospho-2-dehydro-3-deoxy-D-arabino-heptonate = 3-dehydroquinate + phosphate [RHEA:21968]
Step 3 of 7: 3-dehydroquinate dehydratase (EC 4.2.1.10). Genes: aroQ (P608_04880, A0A096CLN5)
  3-dehydroquinate = 3-dehydroshikimate + H2O [RHEA:21096]
Step 4 of 7: shikimate dehydrogenase (NADP(+)) (EC 1.1.1.25). Genes: aroE (P608_12360, A0A096E0H6)
  shikimate + NADP(+) = 3-dehydroshikimate + NADPH + H(+) [RHEA:17737]
Step 5 of 7: shikimate kinase (EC 2.7.1.71). Genes: aroK (P608_05325, A0A096GHQ1), aroK (P608_07760, A0A0E3CH94)
  shikimate + ATP = 3-phosphoshikimate + ADP + H(+) [RHEA:13121]
Step 6 of 7: 3-phosphoshikimate 1-carboxyvinyltransferase (EC 2.5.1.19). Genes: aroA (P608_16160, A0A0E3BYR0)
  3-phosphoshikimate + phosphoenolpyruvate = 5-O-(1-carboxyvinyl)-3-phosphoshikimate + phosphate [RHEA:21256]
Step 7 of 7: chorismate synthase (EC 4.2.3.5). Genes: aroC (P608_03010, A0A0E3CHT8)
  5-O-(1-carboxyvinyl)-3-phosphoshikimate = chorismate + phosphate [RHEA:21020]

Pathway: chorismate biosynthesis (metabolic intermediate biosynthesis) in Comamonas thiooxydans.
